Organism: Pelobacter propionicus DSM 2379. Proteins placed by automatic annotation (unreviewed entries).

Member: acyl phosphate:glycerol-3-phosphate acyltransferase (EC 2.3.1.275). Genes: plsY (Ppro_2642, A1ASC6)
  an acyl phosphate + sn-glycerol 3-phosphate = a 1-acyl-sn-glycero-3-phosphate + phosphate [RHEA:34075]

Pathway: phospholipid metabolism (lipid metabolism) in Pelobacter propionicus DSM 2379.
